Organism: Romboutsia lituseburensis DSM 797. Proteins placed by automatic annotation (unreviewed entries).

Sub-pathway: FMN from riboflavin (ATP route)
Step 1 of 1: riboflavin kinase (EC 2.7.1.26); FAD synthase (EC 2.7.7.2). Genes: SAMN04515677_102498 (A0A1G9LCS0)
  riboflavin + ATP = FMN + ADP + H(+) [RHEA:14357]
  FMN + ATP + H(+) = FAD + diphosphate [RHEA:17237]

Pathway: FMN biosynthesis (cofactor biosynthesis) in Romboutsia lituseburensis DSM 797.
